Organism: Punica granatum
Source: MapMan bin assignment (PLAZA 5.0)

Genes assigned to this bin (10):
PGR004G0962 PGR004G1181 PGR031G0092 PGR031G0784 PGR031G1996 PGR042G1066 PGR044G1307 PGR083G1368 PGR102G0370 PGR142G1948

MapMan bin: RNA biosynthesis > transcriptional regulation > Homeobox  transcription factor superfamily > transcription factor (HD-ZIP IV)
Identifier: 15.5.3.3
Parent bin: RNA biosynthesis > transcriptional regulation > Homeobox  transcription factor superfamily
